A KEGG organism pathway
Organism: Bacteroides faecium (Prokaryotes > Bacteria > Bacteroidota > Bacteroides)
Derived from the reference map by orthology, which does not show that the pathway is active here.

## Reaction sequence 1
1. Tetrahydrofolate <=> 5,10-Methylenetetrahydrofolate. 5,10-Methylenetetrahydrofolate + Glycine + H2O <=> Tetrahydrofolate + L-Serine (R00945, EC 2.1.2.1). Catalysed by glycine hydroxymethyltransferase: BacF7301_19115.
2. 5,10-Methylenetetrahydrofolate <=> 5,10-Methenyltetrahydrofolate. 5,10-Methylenetetrahydrofolate + NADP+ <=> 5,10-Methenyltetrahydrofolate + NADPH (R01220, EC 1.5.1.5). Catalysed by methylenetetrahydrofolate dehydrogenase (NADP+) / methenyltetrahydrofolate cyclohydrolase: folD (BacF7301_23030).
3. 5,10-Methenyltetrahydrofolate <=> 10-Formyltetrahydrofolate. 5,10-Methenyltetrahydrofolate + H2O <=> 10-Formyltetrahydrofolate + H+ (R01655, EC 3.5.4.9). Catalysed by methylenetetrahydrofolate dehydrogenase (NADP+) / methenyltetrahydrofolate cyclohydrolase: folD; methenyltetrahydrofolate cyclohydrolase: BacF7301_02080.
4. 10-Formyltetrahydrofolate <=> Tetrahydrofolate. Tetrahydrofolate + Formate + ATP <=> ADP + Orthophosphate + 10-Formyltetrahydrofolate (R00943, EC 6.3.4.3). Catalysed by formate--tetrahydrofolate ligase: BacF7301_19120.

## Further reactions
  5-Methyltetrahydrofolate <=> Tetrahydrofolate. 5-Methyltetrahydrofolate + L-Homocysteine <=> Tetrahydrofolate + L-Methionine (R00946, EC 2.1.1.13). Catalysed by 5-methyltetrahydrofolate--homocysteine methyltransferase: metH (BacF7301_14795).
  Tetrahydrofolate <=> 5,10-Methylenetetrahydrofolate. [Protein]-S8-aminomethyldihydrolipoyllysine + Tetrahydrofolate <=> Dihydrolipoylprotein + 5,10-Methylenetetrahydrofolate + Ammonia (R04125, EC 2.1.2.10). Catalysed by glycine cleavage system T protein (aminomethyltransferase): gcvT (BacF7301_13175).
  5,10-Methylenetetrahydrofolate <=> Dihydrofolate. dUMP + 5,10-Methylenetetrahydrofolate <=> Dihydrofolate + dTMP (R02101, EC 2.1.1.45). Catalysed by thymidylate synthase: BacF7301_25260.
  Dihydrofolate <=> Tetrahydrofolate. Tetrahydrofolate + NAD+ <=> Dihydrofolate + NADH + H+ (R00936, EC 1.5.1.3). Catalysed by dihydrofolate reductase: BacF7301_25265.
  Dihydrofolate <=> Tetrahydrofolate. Tetrahydrofolate + NADP+ <=> Dihydrofolate + NADPH + H+ (R00939, EC 1.5.1.3). Catalysed by dihydrofolate reductase: BacF7301_25265.
  5,10-Methylenetetrahydrofolate => 5-Methyltetrahydrofolate. 5-Methyltetrahydrofolate + NAD+ <=> 5,10-Methylenetetrahydrofolate + NADH + H+ (R07168, EC 1.5.1.54). Catalysed by methylenetetrahydrofolate reductase (NADH): metF (BacF7301_08335).
  5,10-Methenyltetrahydrofolate => Folinic acid. Folinic acid <=> 5,10-Methenyltetrahydrofolate + H2O (R02300, EC 2.1.2.10). Catalysed by glycine cleavage system T protein (aminomethyltransferase): gcvT.
  Folinic acid => 5,10-Methenyltetrahydrofolate. ATP + Folinic acid + H+ <=> ADP + Orthophosphate + 5,10-Methenyltetrahydrofolate (R02301, EC 6.3.3.2). Catalysed by glutamate formiminotransferase / 5-formyltetrahydrofolate cyclo-ligase: ftcD (BacF7301_02090); 5-formyltetrahydrofolate cyclo-ligase: BacF7301_11105.
  5-Formiminotetrahydrofolate <=> Tetrahydrofolate. 5-Formiminotetrahydrofolate + L-Glutamate <=> Tetrahydrofolate + N-Formimino-L-glutamate (R02287, EC 2.1.2.5). Catalysed by glutamate formiminotransferase / 5-formyltetrahydrofolate cyclo-ligase: ftcD.
  5,10-Methenyltetrahydrofolate => Tetrahydrofolate. 5'-Phosphoribosylglycinamide + 5,10-Methenyltetrahydrofolate + H2O <=> 5'-Phosphoribosyl-N-formylglycinamide + Tetrahydrofolate (R04326, EC 2.1.2.2). Catalysed by phosphoribosylglycinamide formyltransferase 1: purN (BacF7301_06205).
  Folinic acid => Tetrahydrofolate. Folinic acid + L-Glutamate <=> Tetrahydrofolate + N-Formyl-L-glutamate (R03189, EC 2.1.2.5). Catalysed by glutamate formiminotransferase / 5-formyltetrahydrofolate cyclo-ligase: ftcD.
  10-Formyltetrahydrofolate => Tetrahydrofolate. 10-Formyltetrahydrofolate + H2O <=> Formate + Tetrahydrofolate (R00944, EC 3.5.1.10). Catalysed by formyltetrahydrofolate deformylase: purU (BacF7301_21560).
  10-Formyltetrahydrofolate => Tetrahydrofolate. L-Methionyl-tRNA + 10-Formyltetrahydrofolate <=> Tetrahydrofolate + N-Formylmethionyl-tRNA (R03940, EC 2.1.2.9). Catalysed by methionyl-tRNA formyltransferase: BacF7301_09575.
  10-Formyltetrahydrofolate <=> Tetrahydrofolate. 10-Formyltetrahydrofolate + 5'-Phosphoribosylglycinamide <=> Tetrahydrofolate + 5'-Phosphoribosyl-N-formylglycinamide (R04325, EC 2.1.2.2). Catalysed by phosphoribosylglycinamide formyltransferase 1: purN.
  10-Formyltetrahydrofolate <=> Tetrahydrofolate. 10-Formyltetrahydrofolate + 1-(5'-Phosphoribosyl)-5-amino-4-imidazolecarboxamide <=> Tetrahydrofolate + 1-(5'-Phosphoribosyl)-5-formamido-4-imidazolecarboxamide (R04560, EC 2.1.2.3). Catalysed by phosphoribosylaminoimidazolecarboxamide formyltransferase / IMP cyclohydrolase: purH (BacF7301_08290), BacF7301_20625.
  Folate => Tetrahydrofolate. Tetrahydrofolate + 2 NAD+ <=> Folate + 2 NADH + 2 H+ (R00937, EC 1.5.1.3). Catalysed by dihydrofolate reductase: BacF7301_25265.
  Folate => Tetrahydrofolate. Tetrahydrofolate + 2 NADP+ <=> Folate + 2 NADPH + 2 H+ (R00940, EC 1.5.1.3). Catalysed by dihydrofolate reductase: BacF7301_25265.
  Folate <=> Dihydrofolate. Dihydrofolate + NAD+ <=> Folate + NADH + H+ (R02235, EC 1.5.1.3). Catalysed by dihydrofolate reductase: BacF7301_25265.
  Folate <=> Dihydrofolate. Dihydrofolate + NADP+ <=> Folate + NADPH + H+ (R02236, EC 1.5.1.3). Catalysed by dihydrofolate reductase: BacF7301_25265.

Name of this pathway: One carbon pool by folate - Bacteroides faecium
KEGG pathway bfc00670
Class: Metabolism > Metabolism of cofactors and vitamins

## Modules complete in this genome
  Tetrahydrofolate biosynthesis, GTP => THF (M00126)
  C1-unit interconversion, prokaryotes (M00140)
  Glycine cleavage system (M00621)
